AMP biosynthesis via de novo pathway in Senna tora

Class: Purine metabolism. Proteins placed by automatic annotation (unreviewed entries).

Sub-pathway: AMP from IMP
Step 1 of 2: adenylosuccinate synthase (EC 6.3.4.4). Genes: PURA (G2W53_043230, A0A834SV82), PURA (G2W53_043208, A0A834W030), PURA (G2W53_024462, A0A834WDX0)
  IMP + L-aspartate + GTP = N(6)-(1,2-dicarboxyethyl)-AMP + GDP + phosphate + 2 H(+) [RHEA:15753]
Step 2 of 2: adenylosuccinate lyase (EC 4.3.2.2). Genes: G2W53_013321 (A0A834WR72)
  N(6)-(1,2-dicarboxyethyl)-AMP = fumarate + AMP [RHEA:16853]
  (2S)-2-[5-amino-1-(5-phospho-beta-D-ribosyl)imidazole-4-carboxamido]succinate = 5-amino-1-(5-phospho-beta-D-ribosyl)imidazole-4-carboxamide + fumarate [RHEA:23920]
